One subsystem of EMBL GEMs Actinomyces liubingyangii VUL4 1, a genome-scale metabolic model of Actinomyces liubingyangii VUL4 1: 20 reactions and 24 genes.
The model file names no subsystems; reactions are grouped by the subsystem or pathway that their identifiers have in BiGG, VMH, KEGG or MetaCyc, so a group may be only a fragment of its pathway.

1. Enolase, EC 4.2.1.11
   D-Glycerate 2-phosphate <-> H2O + Phosphoenolpyruvate  (cytosol)
   Genes: WP_073709789.1

2. Pyruvate kinase, EC 2.7.1.40
   ADP + H+ + Phosphoenolpyruvate -> ATP + Pyruvate  (cytosol)
   Genes: WP_073709037.1

3. L-lactate dehydrogenase, EC 1.1.1.27
   L-Lactate + NAD+ <-> H+ + NADH + Pyruvate  (cytosol)
   Genes: WP_073708938.1

4. Pyruvate dehydrogenase, EC 2.3.1.12
   CoA + NAD+ + Pyruvate -> Acetyl-CoA + CO2 + NADH  (cytosol)
   Genes: WP_073709413.1 and WP_073713199.1 and WP_073713378.1

5. Hexokinase (D-glucose:ATP), EC 2.7.1.2
   ATP + D-Glucose -> ADP + D-Glucose 6-phosphate + H+  (cytosol)
   Genes: WP_073713145.1 or WP_073713154.1 or WP_083562971.1 or WP_083563235.1

6. Glucose-6-phosphate isomerase, EC 5.3.1.9
   D-Glucose 6-phosphate <-> D-Fructose 6-phosphate  (cytosol)
   Genes: WP_073713788.1

7. Fructose 6-phosphate aldolase, EC 4.1.2
   D-Fructose 6-phosphate <-> Dihydroxyacetone + Glyceraldehyde 3-phosphate  (cytosol)

8. Fructose-bisphosphate aldolase, EC 4.1.2.13
   D-Fructose 1,6-bisphosphate <-> Dihydroxyacetone phosphate + Glyceraldehyde 3-phosphate  (cytosol)
   Genes: WP_073709286.1

9. Triose-phosphate isomerase, EC 5.3.1.1
   Dihydroxyacetone phosphate <-> Glyceraldehyde 3-phosphate  (cytosol)
   Genes: WP_073709077.1 or WP_073713414.1

10. Glyceraldehyde-3-phosphate dehydrogenase, EC 1.2.1.59
   Glyceraldehyde 3-phosphate + NAD+ + Phosphate <-> 3-Phospho-D-glyceroyl phosphate + H+ + NADH  (cytosol)
   Genes: WP_073709076.1

11. Phosphoglycerate kinase, EC 2.7.2.3
   3-Phospho-D-glycerate + ATP <-> 3-Phospho-D-glyceroyl phosphate + ADP  (cytosol)
   Genes: WP_073709077.1

12. Phosphofructokinase, EC 2.7.1.11
   ATP + D-Fructose 6-phosphate -> ADP + D-Fructose 1,6-bisphosphate + H+  (cytosol)
   Genes: WP_073713462.1 or WP_083562926.1

13. PEPCK re, EC 4.1.1.32
   GTP + Oxaloacetate -> CO2 + GDP + Phosphoenolpyruvate  (cytosol)
   Genes: WP_073708515.1

14. Phosphoglycerate mutase, EC 5.4.2.12
   D-Glycerate 2-phosphate <-> 3-Phospho-D-glycerate  (cytosol)
   Genes: WP_073709582.1

15. 1,4-alpha-glucan branching enzyme (glycogen -> bglycogen), EC 2.4.1.18
   Glycogen -> Branching glycogen  (cytosol)
   Genes: WP_073713878.1

16. Glycogen phosphorylase, EC 2.4.1.1
   Branching glycogen + Phosphate -> D-Glucose 1-phosphate  (cytosol)
   Genes: WP_073708489.1

17. Glucose-1-phosphate adenylyltransferase, EC 2.7.7.27
   ATP + D-Glucose 1-phosphate + H+ -> ADPglucose + Diphosphate  (cytosol)
   Genes: WP_073709002.1

18. Glycogen synthase (ADPGlc), EC 2.4.1.21
   ADPglucose -> ADP + Glycogen + H+  (cytosol)
   Genes: WP_073713164.1

19. Glycogen phosphorylase
   Glycogen + Phosphate -> D-Glucose 1-phosphate  (cytosol)
   Genes: WP_073708489.1 or WP_073713878.1

20. Glycogen debranching enzyme (bglycogen -> glycogen), EC 2.4.1.18
   Branching glycogen -> Glycogen  (cytosol)
   Genes: WP_073713449.1

Genes: WP_073709789.1, WP_073709286.1, WP_073709076.1, WP_073713878.1, WP_073708489.1, WP_073713164.1, WP_073713449.1, WP_073709002.1, WP_073713145.1, WP_073713154.1, WP_083562971.1, WP_083563235.1, WP_073708938.1, WP_073709413.1, WP_073713199.1, WP_073713378.1, WP_073708515.1, WP_073713462.1, WP_083562926.1, WP_073713788.1, WP_073709077.1, WP_073709582.1, WP_073709037.1, WP_073713414.1

Subsystem: Glycolysis / Gluconeogenesis